Path2Models BMID000000141656: Synthesis and degradation of ketone bodies
Organism: Thermococcus sp. AM4
2 reactions and 2 genes.
The model assigns no subsystems; reactions are grouped by the KEGG pathway of their KEGG reaction, so a group may be only a fragment of its pathway. Arrows are two-way because the pipeline did not curate directions.

1. acetyl-CoA:acetoacetyl-CoA C-acetyltransferase (thioester-hydrolysing, carboxymethyl-forming), EC 2.3.3.10, 4.1.3.5
   H(+) + CoA + (3S)-3-hydroxy-3-methylglutaryl-CoA(5-) ⇌ acetoacetyl-CoA(4-) + H2O + acetyl-CoA(4-)  (intracellular)
   Genes: TAM4_RS10400 [TAM4_592]

2. Acetyl-CoA:acetyl-CoA C-acetyltransferase, EC 2.3.1.16, 2.3.1.9
   CoA + acetoacetyl-CoA(4-) ⇌ 2 acetyl-CoA(4-)  (intracellular)
   Genes: TAM4_RS10395 [TAM4_466]

Genes: TAM4_RS10395, TAM4_RS10400